Coenzyme metabolism > thiamine pyrophosphate synthesis > thiamine diphosphokinase
Cyanidioschyzon merolae, MapMan bin assignment (Mercator4 X4, Ensembl Plants 39)

Identifier: 7.2.3
Parent bin: Coenzyme metabolism > thiamine pyrophosphate synthesis

Genes assigned to this bin (1):
- CYME_CMH016C (similar to thiamin pyrophosphokinase)
